# evm.TU.supercontig_37.149 targets

Organism: Carica papaya
Source: PlantRegMap
Method: promoter scan with the factor's binding motif, no further support

Genes with the motif in their promoter (598):
evm.TU.supercontig_21.128, evm.TU.supercontig_211.25, evm.TU.supercontig_9.96, evm.TU.supercontig_152.67, evm.TU.supercontig_130.55, evm.TU.supercontig_66.56, evm.TU.supercontig_4.145, evm.TU.supercontig_415.3, evm.TU.supercontig_147.14, evm.TU.supercontig_52.120, evm.TU.supercontig_16.113, evm.TU.contig_38165, evm.TU.supercontig_27.110, evm.TU.supercontig_149.2, evm.TU.contig_44458, evm.TU.supercontig_0.31, evm.TU.supercontig_0.73, evm.TU.supercontig_52.25, evm.TU.supercontig_192.22, evm.TU.contig_36643, evm.TU.supercontig_29.127, evm.TU.supercontig_40.85, evm.TU.supercontig_158.16, evm.TU.supercontig_37.42, evm.TU.supercontig_32.99,
evm.TU.supercontig_682.2, evm.TU.contig_36253, evm.TU.supercontig_14.197, evm.TU.supercontig_4.53, evm.TU.supercontig_26.31, evm.TU.supercontig_286.13, evm.TU.contig_40679, evm.TU.supercontig_27.232, evm.TU.supercontig_6.37, evm.TU.supercontig_142.37, evm.TU.supercontig_300.3, evm.TU.supercontig_10.211, evm.TU.supercontig_1537.1, evm.TU.supercontig_9.11, evm.TU.supercontig_199.18, evm.TU.supercontig_235.19, evm.TU.supercontig_181.19, evm.TU.supercontig_327.1, evm.TU.contig_36007, evm.TU.supercontig_758.3, evm.TU.supercontig_654.3, evm.TU.supercontig_3.401, evm.TU.supercontig_26.159, evm.TU.contig_31416, evm.TU.supercontig_131.10,
evm.TU.supercontig_4140.1, evm.TU.supercontig_46.165, evm.TU.contig_43064, evm.TU.supercontig_3317.1, evm.TU.supercontig_108.38, evm.TU.supercontig_927.2, evm.TU.supercontig_511.2, evm.TU.supercontig_60.47, evm.TU.supercontig_116.60, evm.TU.supercontig_184.2, evm.TU.supercontig_6.388, evm.TU.supercontig_3.353, evm.TU.supercontig_209.28, evm.TU.supercontig_12.166, evm.TU.supercontig_31.97, evm.TU.supercontig_14.115, evm.TU.supercontig_21.173, evm.TU.supercontig_5.274, evm.TU.supercontig_42.175, evm.TU.supercontig_7.267, evm.TU.supercontig_16.38, gevm.TU.contig_31285.1, evm.TU.supercontig_12.49, evm.TU.supercontig_72.7, evm.TU.supercontig_28.22,
evm.TU.supercontig_99.8, evm.TU.supercontig_53.71, evm.TU.supercontig_80.81, evm.TU.contig_39162, evm.TU.supercontig_12.139, evm.TU.supercontig_30.109, evm.TU.supercontig_116.41, evm.TU.supercontig_21.131, evm.TU.supercontig_383.2, evm.TU.supercontig_19.92, evm.TU.supercontig_28.34, evm.TU.supercontig_511.1, evm.TU.supercontig_48.32, evm.TU.supercontig_140.50, evm.TU.contig_37906, evm.TU.supercontig_14.228, evm.TU.supercontig_32.115, gevm.TU.contig_30908.2, evm.TU.contig_33695, evm.TU.supercontig_17.180, evm.TU.supercontig_0.23, evm.TU.supercontig_2.61, evm.TU.supercontig_111.44, evm.TU.supercontig_9.174, evm.TU.supercontig_16.51,
evm.TU.supercontig_0.123, evm.TU.supercontig_235.11, evm.TU.supercontig_62.68, evm.TU.supercontig_120.58, evm.TU.supercontig_30.125, evm.TU.supercontig_4128.1, evm.TU.supercontig_188.6, evm.TU.supercontig_30.115, evm.TU.supercontig_132.40, evm.TU.supercontig_209.17, evm.TU.supercontig_55.1, evm.TU.supercontig_102.23, evm.TU.supercontig_505.3, evm.TU.supercontig_17.120, evm.TU.supercontig_6.274, evm.TU.supercontig_859.1, evm.TU.supercontig_55.83, evm.TU.supercontig_111.11, evm.TU.supercontig_132.31, evm.TU.supercontig_101.12, evm.TU.supercontig_33.6, evm.TU.supercontig_17.238, evm.TU.supercontig_209.33, evm.TU.supercontig_10.207, evm.TU.supercontig_3055.2,
evm.TU.supercontig_852.2, evm.TU.supercontig_36.93, evm.TU.supercontig_45.10, evm.TU.supercontig_29.160, evm.TU.supercontig_52.56, evm.TU.supercontig_85.43, evm.TU.supercontig_55.103, evm.TU.supercontig_688.3, evm.TU.supercontig_62.26, evm.TU.supercontig_125.53, evm.TU.supercontig_837.2, evm.TU.supercontig_1258.3, evm.TU.supercontig_44.34, evm.TU.supercontig_30.87, evm.TU.supercontig_12.50, evm.TU.supercontig_29.137, evm.TU.contig_37040, evm.TU.supercontig_80.59, evm.TU.supercontig_37.99, evm.TU.supercontig_146.20, evm.TU.supercontig_121.15, evm.TU.contig_34987, evm.TU.supercontig_32.19, evm.TU.supercontig_2.181, evm.TU.supercontig_140.44,
evm.TU.supercontig_144.2, evm.TU.supercontig_11.101, evm.TU.supercontig_18.238, evm.TU.supercontig_271.5, evm.TU.supercontig_84.128, gevm.TU.contig_32581.1, evm.TU.supercontig_21.45, evm.TU.supercontig_4.60, evm.TU.supercontig_108.29, evm.TU.supercontig_91.5, evm.TU.contig_32334, evm.TU.supercontig_3410.1, evm.TU.supercontig_43.69, evm.TU.supercontig_648.3, evm.TU.supercontig_16.165, evm.TU.contig_34044, evm.TU.contig_29990, evm.TU.supercontig_54.82, evm.TU.supercontig_97.20, evm.TU.supercontig_104.50, evm.TU.supercontig_12.163, evm.TU.supercontig_1630.1, evm.TU.supercontig_1.336, evm.TU.contig_47778, evm.TU.supercontig_221.4,
evm.TU.supercontig_235.13, evm.TU.supercontig_19.146, evm.TU.supercontig_9.62, evm.TU.supercontig_10.213, evm.TU.supercontig_183.13, evm.TU.supercontig_13.199, evm.TU.supercontig_169.6, evm.TU.supercontig_88.18, evm.TU.supercontig_12.179, evm.TU.supercontig_66.72, evm.TU.supercontig_175.5, evm.TU.supercontig_426.2, evm.TU.supercontig_1.273, evm.TU.supercontig_3.123, evm.TU.supercontig_214.12, evm.TU.supercontig_30.48, evm.TU.supercontig_87.22, evm.TU.supercontig_103.47, evm.TU.supercontig_30.22, evm.TU.supercontig_13.78, evm.TU.supercontig_70.7, evm.TU.supercontig_211.24, evm.TU.supercontig_50.116, evm.TU.supercontig_26.261, evm.TU.supercontig_1.113,
evm.TU.contig_30963, evm.TU.supercontig_57.7, evm.TU.supercontig_37.216, evm.TU.supercontig_89.21, evm.TU.supercontig_55.86, evm.TU.contig_39303, evm.TU.supercontig_84.46, gevm.TU.contig_31069.2, evm.TU.contig_38802, evm.TU.supercontig_7.211, evm.TU.supercontig_40.97, evm.TU.supercontig_1265.1, evm.TU.contig_32529, evm.TU.supercontig_6.382, evm.TU.supercontig_19.52, evm.TU.supercontig_64.151, evm.TU.supercontig_200.12, evm.TU.supercontig_317.4, evm.TU.supercontig_84.1, gevm.TU.contig_31965.1, evm.TU.supercontig_193.2, evm.TU.supercontig_9.187, evm.TU.supercontig_35.25, evm.TU.supercontig_259.2, evm.TU.supercontig_161.13,
evm.TU.contig_39138, evm.TU.supercontig_3.195, evm.TU.contig_37718, evm.TU.supercontig_133.10, evm.TU.supercontig_58.106, evm.TU.supercontig_44.76, evm.TU.supercontig_107.50, evm.TU.supercontig_340.4, evm.TU.contig_46333, evm.TU.supercontig_87.102, evm.TU.supercontig_6.237, evm.TU.supercontig_53.137, evm.TU.supercontig_26.156, evm.TU.supercontig_211.15, evm.TU.supercontig_82.74, evm.TU.contig_48021, evm.TU.supercontig_8.74, evm.TU.supercontig_71.58, evm.TU.supercontig_42.149, evm.TU.supercontig_87.29, evm.TU.supercontig_111.10, evm.TU.supercontig_2796.1, evm.TU.supercontig_984.1, evm.TU.supercontig_209.29, evm.TU.contig_38244,
evm.TU.supercontig_95.80, evm.TU.supercontig_119.66, evm.TU.contig_38146, evm.TU.supercontig_331.6, evm.TU.contig_30384, evm.TU.supercontig_9.335, evm.TU.supercontig_59.65, evm.TU.supercontig_216.24, evm.TU.supercontig_28.127, evm.TU.supercontig_14.261, evm.TU.supercontig_43.153, evm.TU.supercontig_26.203, evm.TU.contig_30403, evm.TU.supercontig_18.10, evm.TU.supercontig_439.5, evm.TU.supercontig_62.121, evm.TU.supercontig_55.142, evm.TU.supercontig_829.5, evm.TU.supercontig_68.14, evm.TU.supercontig_92.39, evm.TU.supercontig_49.63, evm.TU.supercontig_115.33, evm.TU.contig_47002, evm.TU.supercontig_11.25, evm.TU.supercontig_1.374,
evm.TU.supercontig_3.402, evm.TU.supercontig_13.17, evm.TU.supercontig_32.73, evm.TU.supercontig_11.116, evm.TU.supercontig_18.19, evm.TU.supercontig_58.83, evm.TU.contig_31099, evm.TU.contig_34978, evm.TU.supercontig_87.89, evm.TU.supercontig_37.39, evm.TU.supercontig_124.50, evm.TU.supercontig_33.37, evm.TU.supercontig_21.108, evm.TU.supercontig_3.211, evm.TU.supercontig_19.265, evm.TU.supercontig_95.23, evm.TU.supercontig_654.7, evm.TU.supercontig_489.2, evm.TU.supercontig_7.165, evm.TU.supercontig_220.1, evm.TU.contig_29396, evm.TU.supercontig_233.4, evm.TU.supercontig_46.62, evm.TU.supercontig_181.25, evm.TU.supercontig_271.6,
evm.TU.supercontig_227.2, evm.TU.contig_46312, evm.TU.supercontig_117.29, evm.TU.supercontig_233.21, evm.TU.supercontig_198.8, evm.TU.supercontig_20.63, evm.TU.supercontig_45.9, evm.TU.supercontig_75.108, evm.TU.supercontig_77.2, evm.TU.contig_43677, evm.TU.supercontig_23.158, evm.TU.supercontig_50.16, evm.TU.supercontig_48.228, evm.TU.supercontig_391.1, evm.TU.supercontig_119.46, evm.TU.supercontig_52.91, evm.TU.supercontig_693.2, evm.TU.supercontig_19.193, evm.TU.supercontig_148.36, evm.TU.supercontig_3.3, evm.TU.supercontig_3.13, gevm.TU.contig_30005.2, evm.TU.supercontig_26.99, evm.TU.supercontig_125.46, evm.TU.contig_30057,
evm.TU.supercontig_107.90, evm.TU.supercontig_38.54, evm.TU.supercontig_55.175, evm.TU.supercontig_121.4, gevm.TU.contig_33276.2, evm.TU.supercontig_177.4, evm.TU.supercontig_106.84, evm.TU.supercontig_348.7, evm.TU.supercontig_37.140, evm.TU.supercontig_128.44, evm.TU.supercontig_35.14, evm.TU.supercontig_16.116, gevm.TU.contig_35554.1, evm.TU.supercontig_171.35, evm.TU.supercontig_221.21, evm.TU.supercontig_10.215, evm.TU.supercontig_2.250, evm.TU.supercontig_122.20, evm.TU.supercontig_37.98, evm.TU.supercontig_107.15, evm.TU.supercontig_728.1, evm.TU.supercontig_1.356, evm.TU.supercontig_56.108, evm.TU.supercontig_112.59, gevm.TU.contig_30615.2,
evm.TU.supercontig_1500.1, evm.TU.supercontig_165.4, evm.TU.supercontig_3902.1, evm.TU.supercontig_9.286, evm.TU.supercontig_75.12, evm.TU.supercontig_120.55, evm.TU.supercontig_21.1, evm.TU.supercontig_6.297, evm.TU.supercontig_64.88, evm.TU.supercontig_677.5, evm.TU.supercontig_42.61, evm.TU.contig_41245, evm.TU.supercontig_131.40, evm.TU.supercontig_123.37, evm.TU.supercontig_37.18, evm.TU.supercontig_18.109, evm.TU.supercontig_5.140, evm.TU.supercontig_33.108, evm.TU.supercontig_8.171, evm.TU.supercontig_1.437, evm.TU.supercontig_37.146, evm.TU.supercontig_99.56, evm.TU.supercontig_66.50, evm.TU.supercontig_26.79, evm.TU.supercontig_6.179,
evm.TU.supercontig_16.32, evm.TU.supercontig_3535.1, evm.TU.supercontig_348.10, evm.TU.supercontig_30.73, evm.TU.supercontig_4.70, evm.TU.supercontig_2949.1, evm.TU.supercontig_64.76, evm.TU.supercontig_274.1, evm.TU.supercontig_77.96, evm.TU.supercontig_26.272, evm.TU.supercontig_235.15, evm.TU.supercontig_78.95, evm.TU.supercontig_28.86, evm.TU.supercontig_11.102, evm.TU.supercontig_32.98, evm.TU.supercontig_66.111, evm.TU.supercontig_197.5, evm.TU.supercontig_48.159, evm.TU.supercontig_17.198, evm.TU.supercontig_140.51, evm.TU.supercontig_40.3, evm.TU.supercontig_198.11, evm.TU.supercontig_181.12, evm.TU.supercontig_67.9, evm.TU.supercontig_95.18,
evm.TU.supercontig_19.60, evm.TU.supercontig_18.4, evm.TU.supercontig_919.2, evm.TU.supercontig_5.157, evm.TU.supercontig_277.1, evm.TU.supercontig_126.23, evm.TU.supercontig_46.77, evm.TU.supercontig_17.199, evm.TU.contig_42203, evm.TU.supercontig_49.68, evm.TU.supercontig_131.24, evm.TU.supercontig_51.160, gevm.TU.contig_40543.1, evm.TU.supercontig_30.89, evm.TU.supercontig_52.42, evm.TU.supercontig_228.23, evm.TU.supercontig_311.6, evm.TU.supercontig_14.135, evm.TU.supercontig_25.47, evm.TU.supercontig_52.104, evm.TU.supercontig_347.5, evm.TU.supercontig_78.16, evm.TU.supercontig_7.258, evm.TU.supercontig_11.99, evm.TU.supercontig_533.2,
evm.TU.contig_31346, evm.TU.supercontig_50.155, evm.TU.supercontig_110.26, evm.TU.supercontig_13.211, evm.TU.supercontig_33.139, evm.TU.supercontig_513.2, evm.TU.supercontig_62.120, gevm.TU.contig_29746.2, evm.TU.supercontig_92.116, evm.TU.supercontig_101.13, evm.TU.supercontig_12.222, evm.TU.supercontig_24.46, evm.TU.supercontig_50.28, evm.TU.supercontig_79.7, evm.TU.supercontig_6293.1, evm.TU.contig_28939, evm.TU.supercontig_4309.1, evm.TU.contig_30398, evm.TU.supercontig_85.31, evm.TU.supercontig_138.14, evm.TU.supercontig_376.7, evm.TU.supercontig_20.141, evm.TU.supercontig_6.121, evm.TU.supercontig_505.1, evm.TU.supercontig_484.2,
evm.TU.supercontig_245.2, evm.TU.supercontig_828.3, evm.TU.supercontig_33.196, evm.TU.supercontig_1312.1, evm.TU.supercontig_74.44, gevm.TU.contig_26687.2, evm.TU.supercontig_13.106, evm.TU.supercontig_10.133, evm.TU.contig_34042, evm.TU.supercontig_2.74, evm.TU.supercontig_1686.1, evm.TU.supercontig_390.3, evm.TU.supercontig_52.5, evm.TU.supercontig_550.2, evm.TU.supercontig_959.3, evm.TU.supercontig_297.1, evm.TU.supercontig_144.25, evm.TU.supercontig_125.7, evm.TU.supercontig_189.12, evm.TU.supercontig_775.1, evm.TU.supercontig_1512.3, evm.TU.supercontig_247.1, evm.TU.supercontig_107.13, evm.TU.supercontig_828.4, evm.TU.supercontig_64.128,
evm.TU.contig_38216, evm.TU.supercontig_41.4, evm.TU.supercontig_2423.4, evm.TU.supercontig_625.3, evm.TU.supercontig_21.14, evm.TU.supercontig_529.2, evm.TU.supercontig_6.81, evm.TU.supercontig_178.24, evm.TU.supercontig_13.223, evm.TU.supercontig_634.1, evm.TU.supercontig_139.36, evm.TU.supercontig_1.89, evm.TU.supercontig_33.86, evm.TU.supercontig_11.103, evm.TU.contig_30861, evm.TU.supercontig_97.27, evm.TU.supercontig_95.48, evm.TU.supercontig_489.4, evm.TU.contig_36032, evm.TU.supercontig_6.69, evm.TU.supercontig_1301.1, evm.TU.supercontig_452.3, evm.TU.supercontig_131.20, evm.TU.supercontig_261.4, evm.TU.supercontig_34.97,
evm.TU.supercontig_17.121, evm.TU.supercontig_65.63, evm.TU.supercontig_281.5, evm.TU.supercontig_9.300, evm.TU.supercontig_15.128, evm.TU.supercontig_29.66, evm.TU.supercontig_21.96, evm.TU.supercontig_347.14, evm.TU.supercontig_70.38, evm.TU.supercontig_244.6, evm.TU.supercontig_113.6, evm.TU.supercontig_2728.1, evm.TU.supercontig_549.2, evm.TU.supercontig_21.202, evm.TU.supercontig_42.34, evm.TU.supercontig_21.55, evm.TU.supercontig_72.63, evm.TU.supercontig_0.197, evm.TU.supercontig_16.108, evm.TU.supercontig_37.82, evm.TU.supercontig_6.35, evm.TU.supercontig_106.59, evm.TU.supercontig_59.6, evm.TU.supercontig_1473.1, evm.TU.supercontig_27.61,
evm.TU.supercontig_26.34, evm.TU.supercontig_3050.1, evm.TU.supercontig_29.174, evm.TU.supercontig_168.3, evm.TU.supercontig_16.169, evm.TU.supercontig_26.315, evm.TU.supercontig_252.10, evm.TU.supercontig_138.54, evm.TU.supercontig_120.39, evm.TU.supercontig_66.48, evm.TU.supercontig_26.317, evm.TU.supercontig_142.44, evm.TU.supercontig_58.26, evm.TU.supercontig_206.6, evm.TU.supercontig_12.279, evm.TU.supercontig_1.247, evm.TU.supercontig_90.41, evm.TU.contig_36691, evm.TU.supercontig_122.32, gevm.TU.contig_24748.2, evm.TU.supercontig_59.87, evm.TU.supercontig_1938.2, evm.TU.supercontig_3.441, evm.TU.supercontig_64.71, evm.TU.supercontig_426.1,
evm.TU.supercontig_56.25, evm.TU.supercontig_6.208, evm.TU.supercontig_165.15, evm.TU.supercontig_47.72, evm.TU.supercontig_104.44, evm.TU.supercontig_60.46, gevm.TU.contig_34774.2, evm.TU.supercontig_180.24, evm.TU.supercontig_43.22, evm.TU.contig_36846, evm.TU.supercontig_9.8, evm.TU.supercontig_66.30, evm.TU.supercontig_33.204, evm.TU.supercontig_9.124, evm.TU.supercontig_9.202, evm.TU.supercontig_13.2, evm.TU.contig_38767, evm.TU.supercontig_13.289, evm.TU.supercontig_18.106, evm.TU.supercontig_93.23, evm.TU.supercontig_348.6, evm.TU.supercontig_54.20, evm.TU.supercontig_168.9, evm.TU.supercontig_5.336, gevm.TU.contig_35192.2,
evm.TU.supercontig_181.24, evm.TU.supercontig_126.1, gevm.TU.contig_44697.2, evm.TU.supercontig_26.258, evm.TU.supercontig_64.87, evm.TU.supercontig_235.17, evm.TU.supercontig_38.57, evm.TU.supercontig_140.52, evm.TU.supercontig_91.72, evm.TU.supercontig_10.54, evm.TU.supercontig_80.87, evm.TU.contig_34880, evm.TU.supercontig_107.18, evm.TU.supercontig_60.34, evm.TU.contig_38285, gevm.TU.contig_31069.1, evm.TU.supercontig_112.23, evm.TU.supercontig_14.260, evm.TU.supercontig_4.69, evm.TU.supercontig_23.1, evm.TU.supercontig_112.92, evm.TU.supercontig_12.112, evm.TU.supercontig_14.66
